Fatty acid degradation - Providencia xihuensis
KEGG pathway pxh00071
Organism: Providencia xihuensis (Prokaryotes > Bacteria > Enterobacteria > Providencia)
Projected from a reference pathway through KEGG orthologs, so not all of it need apply to this organism.
Only part of this genome's gene assignments is listed here.
Class: Metabolism > Lipid metabolism

beta-Oxidation (module M00087, complete in this genome)
(1) Palmitoyl-CoA => trans-Hexadec-2-enoyl-CoA. Palmitoyl-CoA + FAD <=> trans-Hexadec-2-enoyl-CoA + FADH2 (R01279, EC 1.3.99.-). Catalysed by acyl-CoA dehydrogenase: fadE (ACE2AL_04345).
(2) trans-Hexadec-2-enoyl-CoA <=> (S)-3-Hydroxyhexadecanoyl-CoA. (S)-3-Hydroxyhexadecanoyl-CoA <=> trans-Hexadec-2-enoyl-CoA + H2O (R04738, EC 4.2.1.17). Catalysed by enoyl-CoA hydratase: paaF (ACE2AL_00965); 3-hydroxyacyl-CoA dehydrogenase / enoyl-CoA hydratase / 3-hydroxybutyryl-CoA epimerase: fadJ (ACE2AL_08120); 3-hydroxyacyl-CoA dehydrogenase / enoyl-CoA hydratase / 3-hydroxybutyryl-CoA epimerase / enoyl-CoA isomerase: fadB (ACE2AL_02740).
(3) (S)-3-Hydroxyhexadecanoyl-CoA <=> 3-Oxopalmitoyl-CoA. (S)-3-Hydroxyhexadecanoyl-CoA + NAD+ <=> 3-Oxopalmitoyl-CoA + NADH + H+ (R04737, EC 1.1.1.35). Catalysed by 3-hydroxyacyl-CoA dehydrogenase / enoyl-CoA hydratase / 3-hydroxybutyryl-CoA epimerase: fadJ; 3-hydroxyacyl-CoA dehydrogenase / enoyl-CoA hydratase / 3-hydroxybutyryl-CoA epimerase / enoyl-CoA isomerase: fadB.
(4) 3-Oxopalmitoyl-CoA <=> Tetradecanoyl-CoA + Acetyl-CoA. Tetradecanoyl-CoA + Acetyl-CoA <=> CoA + 3-Oxopalmitoyl-CoA (R03991, EC 2.3.1.16). Catalysed by acetyl-CoA acyltransferase: fadA (ACE2AL_02735), fadI (ACE2AL_08115).
(5) Tetradecanoyl-CoA => trans-Tetradec-2-enoyl-CoA. Tetradecanoyl-CoA + FAD <=> trans-Tetradec-2-enoyl-CoA + FADH2 (R03990, EC 1.3.99.-). Catalysed by acyl-CoA dehydrogenase: fadE.
(6) trans-Tetradec-2-enoyl-CoA <=> (S)-3-Hydroxytetradecanoyl-CoA. (S)-3-Hydroxytetradecanoyl-CoA <=> trans-Tetradec-2-enoyl-CoA + H2O (R04740, EC 4.2.1.17). Catalysed by enoyl-CoA hydratase: paaF; 3-hydroxyacyl-CoA dehydrogenase / enoyl-CoA hydratase / 3-hydroxybutyryl-CoA epimerase: fadJ; 3-hydroxyacyl-CoA dehydrogenase / enoyl-CoA hydratase / 3-hydroxybutyryl-CoA epimerase / enoyl-CoA isomerase: fadB.
(7) (S)-3-Hydroxytetradecanoyl-CoA <=> 3-Oxotetradecanoyl-CoA. (S)-3-Hydroxytetradecanoyl-CoA + NAD+ <=> 3-Oxotetradecanoyl-CoA + NADH (R04739, EC 1.1.1.35). Catalysed by 3-hydroxyacyl-CoA dehydrogenase / enoyl-CoA hydratase / 3-hydroxybutyryl-CoA epimerase: fadJ; 3-hydroxyacyl-CoA dehydrogenase / enoyl-CoA hydratase / 3-hydroxybutyryl-CoA epimerase / enoyl-CoA isomerase: fadB.
(8) 3-Oxotetradecanoyl-CoA <=> Lauroyl-CoA + Acetyl-CoA. Lauroyl-CoA + Acetyl-CoA <=> CoA + 3-Oxotetradecanoyl-CoA (R03858, EC 2.3.1.16). Catalysed by acetyl-CoA acyltransferase: fadA, fadI.
(9) Lauroyl-CoA => 2-trans-Dodecenoyl-CoA. Lauroyl-CoA + FAD <=> 2-trans-Dodecenoyl-CoA + FADH2 (R03857, EC 1.3.99.-). Catalysed by acyl-CoA dehydrogenase: fadE.
(10) 2-trans-Dodecenoyl-CoA <=> (S)-3-Hydroxydodecanoyl-CoA. (S)-3-Hydroxydodecanoyl-CoA <=> 2-trans-Dodecenoyl-CoA + H2O (R04170, EC 4.2.1.17). Catalysed by enoyl-CoA hydratase: paaF; 3-hydroxyacyl-CoA dehydrogenase / enoyl-CoA hydratase / 3-hydroxybutyryl-CoA epimerase: fadJ; 3-hydroxyacyl-CoA dehydrogenase / enoyl-CoA hydratase / 3-hydroxybutyryl-CoA epimerase / enoyl-CoA isomerase: fadB.
(11) (S)-3-Hydroxydodecanoyl-CoA <=> 3-Oxododecanoyl-CoA. (S)-3-Hydroxydodecanoyl-CoA + NAD+ <=> 3-Oxododecanoyl-CoA + NADH + H+ (R04741, EC 1.1.1.35). Catalysed by 3-hydroxyacyl-CoA dehydrogenase / enoyl-CoA hydratase / 3-hydroxybutyryl-CoA epimerase: fadJ; 3-hydroxyacyl-CoA dehydrogenase / enoyl-CoA hydratase / 3-hydroxybutyryl-CoA epimerase / enoyl-CoA isomerase: fadB.
(12) 3-Oxododecanoyl-CoA <=> Decanoyl-CoA + Acetyl-CoA. Decanoyl-CoA + Acetyl-CoA <=> CoA + 3-Oxododecanoyl-CoA (R04742, EC 2.3.1.16). Catalysed by acetyl-CoA acyltransferase: fadA, fadI.
(13) Decanoyl-CoA => trans-Dec-2-enoyl-CoA. Decanoyl-CoA + FAD <=> trans-Dec-2-enoyl-CoA + FADH2 (R04754, EC 1.3.99.-). Catalysed by acyl-CoA dehydrogenase: fadE.
(14) trans-Dec-2-enoyl-CoA <=> (S)-Hydroxydecanoyl-CoA. (S)-Hydroxydecanoyl-CoA <=> trans-Dec-2-enoyl-CoA + H2O (R04744, EC 4.2.1.17). Catalysed by enoyl-CoA hydratase: paaF; 3-hydroxyacyl-CoA dehydrogenase / enoyl-CoA hydratase / 3-hydroxybutyryl-CoA epimerase: fadJ; 3-hydroxyacyl-CoA dehydrogenase / enoyl-CoA hydratase / 3-hydroxybutyryl-CoA epimerase / enoyl-CoA isomerase: fadB.
(15) (S)-Hydroxydecanoyl-CoA <=> 3-Oxodecanoyl-CoA. Reaction R04743.
(16) 3-Oxodecanoyl-CoA <=> Octanoyl-CoA + Acetyl-CoA. Octanoyl-CoA + Acetyl-CoA <=> CoA + 3-Oxodecanoyl-CoA (R03778, EC 2.3.1.16). Catalysed by acetyl-CoA acyltransferase: fadA, fadI.
(17) Octanoyl-CoA => trans-Oct-2-enoyl-CoA. Octanoyl-CoA + FAD <=> trans-Oct-2-enoyl-CoA + FADH2 (R03777, EC 1.3.99.-). Catalysed by acyl-CoA dehydrogenase: fadE.
(18) trans-Oct-2-enoyl-CoA <=> (S)-3-Hydroxyoctanoyl-CoA. (S)-3-Hydroxyoctanoyl-CoA <=> trans-Oct-2-enoyl-CoA + H2O (R04746, EC 4.2.1.17). Catalysed by enoyl-CoA hydratase: paaF; 3-hydroxyacyl-CoA dehydrogenase / enoyl-CoA hydratase / 3-hydroxybutyryl-CoA epimerase: fadJ; 3-hydroxyacyl-CoA dehydrogenase / enoyl-CoA hydratase / 3-hydroxybutyryl-CoA epimerase / enoyl-CoA isomerase: fadB.
(19) (S)-3-Hydroxyoctanoyl-CoA <=> 3-Oxooctanoyl-CoA. (S)-3-Hydroxyoctanoyl-CoA + NAD+ <=> 3-Oxooctanoyl-CoA + NADH + H+ (R04745, EC 1.1.1.35). Catalysed by 3-hydroxyacyl-CoA dehydrogenase / enoyl-CoA hydratase / 3-hydroxybutyryl-CoA epimerase: fadJ; 3-hydroxyacyl-CoA dehydrogenase / enoyl-CoA hydratase / 3-hydroxybutyryl-CoA epimerase / enoyl-CoA isomerase: fadB.
(20) 3-Oxooctanoyl-CoA <=> Hexanoyl-CoA + Acetyl-CoA. Hexanoyl-CoA + Acetyl-CoA <=> CoA + 3-Oxooctanoyl-CoA (R04747, EC 2.3.1.16). Catalysed by acetyl-CoA acyltransferase: fadA, fadI.
(21) Hexanoyl-CoA => trans-Hex-2-enoyl-CoA. Hexanoyl-CoA + FAD <=> trans-Hex-2-enoyl-CoA + FADH2 (R04751, EC 1.3.99.-). Catalysed by acyl-CoA dehydrogenase: fadE.
(22) trans-Hex-2-enoyl-CoA <=> (S)-Hydroxyhexanoyl-CoA. (S)-Hydroxyhexanoyl-CoA <=> trans-Hex-2-enoyl-CoA + H2O (R04749, EC 4.2.1.17). Catalysed by enoyl-CoA hydratase: paaF; 3-hydroxyacyl-CoA dehydrogenase / enoyl-CoA hydratase / 3-hydroxybutyryl-CoA epimerase: fadJ; 3-hydroxyacyl-CoA dehydrogenase / enoyl-CoA hydratase / 3-hydroxybutyryl-CoA epimerase / enoyl-CoA isomerase: fadB.
(23) (S)-Hydroxyhexanoyl-CoA <=> 3-Oxohexanoyl-CoA. (S)-Hydroxyhexanoyl-CoA + NAD+ <=> 3-Oxohexanoyl-CoA + NADH + H+ (R04748, EC 1.1.1.35). Catalysed by 3-hydroxyacyl-CoA dehydrogenase / enoyl-CoA hydratase / 3-hydroxybutyryl-CoA epimerase: fadJ; 3-hydroxyacyl-CoA dehydrogenase / enoyl-CoA hydratase / 3-hydroxybutyryl-CoA epimerase / enoyl-CoA isomerase: fadB.
(24) 3-Oxohexanoyl-CoA <=> Butanoyl-CoA + Acetyl-CoA. Acetyl-CoA + Butanoyl-CoA <=> CoA + 3-Oxohexanoyl-CoA (R01177, EC 2.3.1.16, 2.3.1.9). Catalysed by acetyl-CoA C-acetyltransferase: ACE2AL_18065; acetyl-CoA acyltransferase: fadA, fadI.
(25) Butanoyl-CoA => Crotonoyl-CoA. Butanoyl-CoA + FAD <=> FADH2 + Crotonoyl-CoA (R01175, EC 1.3.99.-). Catalysed by acyl-CoA dehydrogenase: fadE.
(26) Crotonoyl-CoA <=> (S)-3-Hydroxybutanoyl-CoA. (S)-3-Hydroxybutanoyl-CoA <=> Crotonoyl-CoA + H2O (R03026, EC 4.2.1.17). Catalysed by enoyl-CoA hydratase: paaF; 3-hydroxyacyl-CoA dehydrogenase / enoyl-CoA hydratase / 3-hydroxybutyryl-CoA epimerase: fadJ; 3-hydroxyacyl-CoA dehydrogenase / enoyl-CoA hydratase / 3-hydroxybutyryl-CoA epimerase / enoyl-CoA isomerase: fadB.
(27) (S)-3-Hydroxybutanoyl-CoA <=> Acetoacetyl-CoA. (S)-3-Hydroxybutanoyl-CoA + NAD+ <=> Acetoacetyl-CoA + NADH + H+ (R01975, EC 1.1.1.35). Catalysed by 3-hydroxyacyl-CoA dehydrogenase / enoyl-CoA hydratase / 3-hydroxybutyryl-CoA epimerase: fadJ; 3-hydroxyacyl-CoA dehydrogenase / enoyl-CoA hydratase / 3-hydroxybutyryl-CoA epimerase / enoyl-CoA isomerase: fadB.
(28) Acetoacetyl-CoA <=> Acetyl-CoA. 2 Acetyl-CoA <=> CoA + Acetoacetyl-CoA (R00238, EC 2.3.1.16, 2.3.1.9). Catalysed by acetyl-CoA C-acetyltransferase: ACE2AL_18065; acetyl-CoA acyltransferase: fadA, fadI.

Further reactions
- (S)-3-Hydroxybutanoyl-CoA <=> (R)-3-Hydroxybutanoyl-CoA (R03276, EC 5.1.2.3). Catalysed by 3-hydroxyacyl-CoA dehydrogenase / enoyl-CoA hydratase / 3-hydroxybutyryl-CoA epimerase: fadJ; 3-hydroxyacyl-CoA dehydrogenase / enoyl-CoA hydratase / 3-hydroxybutyryl-CoA epimerase / enoyl-CoA isomerase: fadB.
- Acyl-carrier protein + Long-chain fatty acid <=> Long-chain acyl-[acyl-carrier protein]. ATP + Long-chain fatty acid + Acyl-carrier protein <=> AMP + Diphosphate + Long-chain acyl-[acyl-carrier protein] (R01406, EC 6.2.1.20). Catalysed by acyl-[acyl-carrier-protein]-phospholipid O-acyltransferase / long-chain-fatty-acid--[acyl-carrier-protein] ligase: aas (ACE2AL_04460).
- cis,cis-3,6-Dodecadienoyl-CoA <=> trans,cis-Lauro-2,6-dienoyl-CoA (R04756, EC 5.3.3.8). Catalysed by 3-hydroxyacyl-CoA dehydrogenase / enoyl-CoA hydratase / 3-hydroxybutyryl-CoA epimerase / enoyl-CoA isomerase: fadB.
- Primary alcohol <=> Aldehyde. Primary alcohol + NAD+ <=> Aldehyde + NADH + H+ (R00623, EC 1.1.1.1). Catalysed by acetaldehyde dehydrogenase / alcohol dehydrogenase: adhE (ACE2AL_09930).

Modules complete in this genome
- beta-Oxidation (M00087)
